NAD(+) biosynthesis in Kribbella caucasensis

Class: Cofactor biosynthesis. Proteins placed by automatic annotation (unreviewed entries).

Sub-pathway: iminoaspartate from L-aspartate (oxidase route)
Step 1 of 1: L-aspartate oxidase (EC 1.4.3.16). Genes: EV643_10124 (A0A4R6KR49)
  L-aspartate + O2 = iminosuccinate + H2O2 [RHEA:25876]

Sub-pathway: nicotinate D-ribonucleotide from nicotinate
Step 1 of 1: nicotinate phosphoribosyltransferase (EC 6.3.4.21). Genes: EV643_111117 (A0A4R6KCT9)
  5-phospho-alpha-D-ribose 1-diphosphate + nicotinate + ATP + H2O = nicotinate beta-D-ribonucleotide + ADP + phosphate + diphosphate [RHEA:36163]

Sub-pathway: quinolinate from L-kynurenine
Step 1 of 3: kynurenine 3-monooxygenase (EC 1.14.13.9). Genes: kmo (EV643_11472, A0A4R6K8Y6)
  L-kynurenine + NADPH + O2 + H(+) = 3-hydroxy-L-kynurenine + NADP(+) + H2O [RHEA:20545]
Step 2 of 3: kynureninase (EC 3.7.1.3). Genes: kynU (EV643_11473, A0A4R6K864)
  3-hydroxy-L-kynurenine + H2O = 3-hydroxyanthranilate + L-alanine + H(+) [RHEA:25143]
  L-kynurenine + H2O = anthranilate + L-alanine + H(+) [RHEA:16813]
Step 3 of 3: 3-hydroxyanthranilate 3,4-dioxygenase (EC 1.13.11.6). Genes: nbaC (EV643_11469, A0A4V3C9C3)
  3-hydroxyanthranilate + O2 = (2Z,4Z)-2-amino-3-carboxymuconate 6-semialdehyde [RHEA:17953]

Sub-pathway: quinolinate from iminoaspartate
Step 1 of 1: quinolinate synthase (EC 2.5.1.72). Genes: nadA (EV643_11857, A0A4R6K7G7)
  iminosuccinate + dihydroxyacetone phosphate = quinolinate + phosphate + 2 H2O + H(+) [RHEA:25888]

Sub-pathway: nicotinate D-ribonucleotide from quinolinate
Step 1 of 1: nicotinate-nucleotide diphosphorylase (carboxylating) (EC 2.4.2.19). Genes: EV643_10123 (A0A4R6KNQ1)
  nicotinate beta-D-ribonucleotide + CO2 + diphosphate = quinolinate + 5-phospho-alpha-D-ribose 1-diphosphate + 2 H(+) [RHEA:12733]

Sub-pathway: deamido-NAD(+) from nicotinate D-ribonucleotide
Step 1 of 1: nicotinate-nucleotide adenylyltransferase (EC 2.7.7.18). Genes: nadD (EV643_109305, A0A4R6KF75)
  nicotinate beta-D-ribonucleotide + ATP + H(+) = deamido-NAD(+) + diphosphate [RHEA:22860]

Sub-pathway: NAD(+) from deamido-NAD(+) (L-Gln route)
Step 1 of 1: NAD(+) synthase (glutamine-hydrolyzing) (EC 6.3.5.1). Genes: nadE (EV643_13214, A0A4R6JCK4)
  deamido-NAD(+) + L-glutamine + ATP + H2O = L-glutamate + AMP + diphosphate + NAD(+) + H(+) [RHEA:24384]

Sub-pathway: NAD(+) from deamido-NAD(+) (ammonia route)
Step 1 of 1: NAD(+) synthase (EC 6.3.1.5). Genes: nadE (EV643_121145, A0A4R6JJG5)
  deamido-NAD(+) + NH4(+) + ATP = AMP + diphosphate + NAD(+) + H(+) [RHEA:21188]
